Phospholipid metabolism in Thermomonas aquatica

Class: Lipid metabolism. Proteins placed by automatic annotation (unreviewed entries).

Member: acyl phosphate:glycerol-3-phosphate acyltransferase (EC 2.3.1.275). Genes: plsY (FHQ07_06925, A0A5B7ZQ42)
  an acyl phosphate + sn-glycerol 3-phosphate = a 1-acyl-sn-glycero-3-phosphate + phosphate [RHEA:34075]
